A KEGG organism pathway
Organism: Candidatus Brocadia pituitae (Prokaryotes > Bacteria > Planctomycetota > Brocadia)
Derived from the reference map by orthology, which does not show that the pathway is active here.

Reactions:
* (S)-5-Oxo-2,5-dihydrofuran-2-acetate <=> 2-Oxo-2,3-dihydrofuran-5-acetate (R06990, EC 5.3.3.4). Catalysed by muconolactone D-isomerase: BPIT_12040.
* 2-Carboxy-2,5-dihydro-5-oxofuran-2-acetate <=> 2-Oxo-2,3-dihydrofuran-5-acetate. 2-Carboxy-2,5-dihydro-5-oxofuran-2-acetate <=> 2-Oxo-2,3-dihydrofuran-5-acetate + CO2 (R03470, EC 4.1.1.44). Catalysed by 4-carboxymuconolactone decarboxylase: BPIT_19980.

This pathway is Benzoate degradation - Candidatus Brocadia pituitae.
KEGG pathway bpit00362
Class: Metabolism > Xenobiotics biodegradation and metabolism
